Glycogen metabolism in Cyanoderma ruficeps

Class: Glycan biosynthesis. Proteins placed by automatic annotation (unreviewed entries).

Other members. Genes: ENSCRFG00000003876.1 (A0A8C3NYJ5), ENSCRFG00000008326.1 (A0A8C3QSK6), ENSCRFG00000000734.1 (A0A8C3RCG7)
